Organism: Calamus simplicifolius
Source: MapMan bin assignment (PLAZA 5.0)

Genes assigned to this bin (1):
- CALSI_Maker00007849

MapMan bin: Cellular respiration > oxidative phosphorylation > NADH dehydrogenase complex > assembly > assembly factor (CIAF1)
Identifier: 2.4.1.5.1
Parent bin: Cellular respiration > oxidative phosphorylation > NADH dehydrogenase complex > assembly
